Mureine biosynthesis in Rathayibacter toxicus 70137

Genome GCF_000875675.1 (Actinomycetota); 11 of 11 orthologous groups present.

- MurA, UDP-N-acetylglucosamine enolpyruvyl transferase (COG0766; EC 2.5.1.7): TI83_RS07610 (WP_027691552.1, 456 aa)
  phosphoenolpyruvate + UDP-N-acetyl-alpha-D-glucosamine = UDP-N-acetyl-3-O-(1-carboxyvinyl)-alpha-D-glucosamine + phosphate
- MurB, UDP-N-acetylmuramate dehydrogenase (COG0812; 1.3.1.98): TI83_RS09775 (WP_027691878.1, 372 aa)
  UDP-N-acetyl-alpha-D-muramate + NADP(+) = UDP-N-acetyl-3-O-(1-carboxyvinyl)-alpha-D-glucosamine + NADPH + H(+)
- MurC, UDP-N-acetylmuramate-alanine ligase (COG0773; EC 6.3.2.8): TI83_RS05015 (WP_027691962.1, 470 aa)
  UDP-N-acetyl-alpha-D-muramate + L-alanine + ATP = UDP-N-acetyl-alpha-D-muramoyl-L-alanine + ADP + phosphate + H(+)
- MurD, UDP-N-acetylmuramoylalanine-D-glutamate ligase (COG0771; EC 6.3.2.9): TI83_RS05000 (WP_042734009.1, 514 aa)
  UDP-N-acetyl-alpha-D-muramoyl-L-alanine + D-glutamate + ATP = UDP-N-acetyl-alpha-D-muramoyl-L-alanyl-D-glutamate + ADP + phosphate + H(+)
- MurE, UDP-N-acetylmuramyl tripeptide synthase (COG0769; EC 6.3.2.13): TI83_RS04985 (WP_027691967.1, 520 aa)
  UDP-N-acetyl-alpha-D-muramoyl-L-alanyl-D-glutamate + meso-2,6-diaminopimelate + ATP = UDP-N-acetyl-alpha-D-muramoyl-L-alanyl-gamma-D-glutamyl-meso-2,6-diaminopimelate + ADP + phosphate + H(+)
- MurF, UDP-N-acetylmuramyl pentapeptide synthase (COG0770; EC 6.3.2.10): TI83_RS04990 (WP_027691966.1, 474 aa), TI83_RS06245 (WP_052493488.1, 421 aa)
  UDP-N-acetyl-alpha-D-muramoyl-L-alanyl-gamma-D-glutamyl-L-lysine + D-alanyl-D-alanine + ATP = UDP-N-acetyl-alpha-D-muramoyl-L-alanyl-gamma-D-glutamyl-L-lysyl-D-alanyl-D-alanine + ADP + phosphate + H(+)
- Rfe, UDP-N-acetylmuramyl pentapeptide phosphotransferase/UDP-N-acetylglucosamine-1-phosphate transferase (COG0472; EC 2.7.8.13): TI83_RS04995 (WP_027691965.1, 364 aa), TI83_RS07950 (WP_027691607.1, 413 aa)
  UDP-N-acetyl-alpha-D-muramoyl-L-alanyl-gamma-D-glutamyl-L-lysyl-D-alanyl-D-alanine + di-trans,octa-cis-undecaprenyl phosphate = Mur2Ac(oyl-L-Ala-gamma-D-Glu-L-Lys-D-Ala-D-Ala)-di-trans,octa-cis-undecaprenyl diphosphate + UMP
- MurG, UDP-N-acetylglucosamine:LPS N-acetylglucosamine transferase (COG0707; EC 2.4.1.227): TI83_RS05010 (WP_027691963.1, 359 aa)
  Mur2Ac(oyl-L-Ala-gamma-D-Glu-L-Lys-D-Ala-D-Ala)-di-trans,octa-cis-undecaprenyl diphosphate + UDP-N-acetyl-alpha-D-glucosamine = beta-D-GlcNAc-(1->4)-Mur2Ac(oyl-L-Ala-gamma-D-Glu-L-Lys-D-Ala-D-Ala)-di-trans,octa-cis-undecaprenyl diphosphate + UDP + H(+)
- MurI, Glutamate racemase (COG0796; EC 5.1.1.3): TI83_RS04000 (WP_042733942.1, 287 aa)
  L-glutamate = D-glutamate
- DdlA, D-alanine-D-alanine ligase (COG1181; EC 6.3.2.4): TI83_RS00970 (WP_228452387.1, 321 aa), TI83_RS01670 (WP_027692171.1, 346 aa)
  2 D-alanine + ATP = D-alanyl-D-alanine + ADP + phosphate + H(+)
- Alr, Alanine racemase (COG0787; EC 5.1.1.1): TI83_RS02930 (WP_042733875.1, 379 aa)
  L-alanine = D-alanine
